One subsystem of EMBL GEMs Staphylococcus condimenti DSM 11674, a genome-scale metabolic model of Staphylococcus condimenti DSM 11674: 15 reactions and 23 genes.
The model file names no subsystems; reactions are grouped by the subsystem or pathway that their identifiers have in BiGG, VMH, KEGG or MetaCyc, so a group may be only a fragment of its pathway.

- 2 H+ [cytosol] + 0.5 O2 [cytosol] + Ubiquinol-8 [cytosol] => H2O [cytosol] + Ubiquinone-8 [cytosol] + 2 H+ [extracellular space]. Cytochrome oxidase bd (ubiquinol-8: 2 protons), encoded by EL167_RS09090 [WP_047132402_1] and EL167_RS09085 [WP_047132403_1] and qoxD [WP_047132928_1] and qoxC [WP_047132929_1] and qoxB [WP_047132930_1] and qoxA [WP_047132931_1].
- Glycerol 3-phosphate + Ubiquinone-8 => Dihydroxyacetone phosphate + Ubiquinol-8 in the cytosol. Glycerol-3-phosphate dehydrogenase (ubiquinone-8), encoded by EL167_RS07625 [WP_047131195_1].
- 2-Demethylmenaquinone 8 + Glycerol 3-phosphate => 2-Demethylmenaquinol 8 + Dihydroxyacetone phosphate in the cytosol. Glycerol-3-phosphate dehydrogenase (demethylmenaquinone-8) (EC 1.1.99.5), encoded by EL167_RS07625 [WP_047131195_1].
- H+ + NADPH + Ubiquinone-8 => NADP+ + Ubiquinol-8 in the cytosol. NADPH Quinone Reductase (Ubiquinone-8), encoded by EL167_RS03875 [WP_047130830_1].
- NAD+ + NADPH => NADH + NADP+ in the cytosol. NAD transhydrogenase (EC 1.6.1.3), encoded by merA [WP_047131706_1].
- 2 H+ [cytosol] + Nitrate [cytosol] + Ubiquinol-8 [cytosol] => H2O [cytosol] + Nitrite [cytosol] + Ubiquinone-8 [cytosol] + 2 H+ [extracellular space]. Nitrate reductase (Ubiquinol-8), encoded by narI [WP_047131530_1] and narJ [WP_047131531_1] and narH [WP_047131532_1] and EL167_RS02860 [WP_047131533_1].
- H2O + Pyruvate + Ubiquinone-8 => Acetate + CO2 + Ubiquinol-8 in the cytosol. Pyruvate oxidase, encoded by EL167_RS02380 [WP_047131619_1].
- H+ + NADPH + Ubiquinone => NADP+ + Ubiquinol in the cytosol. QRr, encoded by EL167_RS01000 [WP_047133087_1].
- FADH2 + Ubiquinone-8 => FAD + Ubiquinol-8 in the cytosol. Succinate dehyrdogenase, encoded by sdhB [WP_015900019_1] and EL167_RS08815 [WP_047132445_1] and sdhA [WP_047132446_1].
- H+ + NADPH + Oxidized thioredoxin => NADP+ + Reduced thioredoxin in the cytosol. Thioredoxin reductase (NADPH) (EC 1.8.1.9), encoded by ypdA [WP_047131045_1] or EL167_RS02965 [WP_047131514_1] or WP_047132776.1 or EL167_RS10350 [WP_047132869_1] or WP_063164630.1.
- 2 H+ [cytosol] + Plastoquinol [periplasm] + 2 Ferricytochrome c6 [periplasm] => 4 H+ [periplasm] + Plastoquinone [periplasm] + 2 Ferrocytochrome c6 [periplasm]. Cytochrome b6/f complex periplasm, no gene assigned.
- 4 H+ [cytosol] + 0.5 O2 [periplasm] + 2 Ferrocytochrome c6 [periplasm] => 2 H+ [periplasm] + H2O [periplasm] + 2 Ferricytochrome c6 [periplasm]. Cytochrome c oxidase, synechocystis (2 protons), no gene assigned.
- 4 H+ [cytosol] + NADPH [cytosol] + Plastoquinone [periplasm] => NADP+ [cytosol] + 3 H+ [periplasm] + Plastoquinol [periplasm]. NAD(P)H dehydrogenase (plastoquinone-8 & 3 protons) (periplasm), no gene assigned.
- Glycerol 3-phosphate + Menaquinone 8 => Dihydroxyacetone phosphate + Menaquinol 8 in the cytosol. Glycerol-3-phosphate dehydrogenase (menaquinone-8), encoded by EL167_RS07625 [WP_047131195_1].
- 2 H+ [cytosol] + Menaquinol 8 [cytosol] + Nitrate [cytosol] => H2O [cytosol] + Menaquinone 8 [cytosol] + Nitrite [cytosol] + 2 H+ [extracellular space]. Nitrate reductase (Menaquinol-8), encoded by narI [WP_047131530_1] and narJ [WP_047131531_1] and narH [WP_047131532_1] and EL167_RS02860 [WP_047131533_1].

Subsystem: Oxidative Phosphorylation